Pyruvate metabolism - Abrus precatorius (Indian licorice)
KEGG pathway aprc00620
Organism: Abrus precatorius (Indian licorice) (Eukaryotes > Plants > Eudicots > Pea family)
The steps and any description are KEGG's general ones. This genome's genes are matched to them by orthology.
Class: Metabolism > Carbohydrate metabolism

C4-dicarboxylic acid cycle, NADP - malic enzyme type (module M00172, complete in this genome)
Step 1: Phosphoenolpyruvate => Oxaloacetate. Orthophosphate + Oxaloacetate <=> H2O + Phosphoenolpyruvate + CO2 (R00345, EC 4.1.1.31). Catalysed by phosphoenolpyruvate carboxylase: 113856059, 113856485, 113857392, 113865560, 113869612, 113872516.
Step 2: Oxaloacetate <=> (S)-Malate. (S)-Malate + NADP+ <=> Oxaloacetate + NADPH + H+ (R00343, EC 1.1.1.82). Catalysed by malate dehydrogenase (NADP+): 113871024.
Step 3: (S)-Malate <=> Pyruvate + CO2. (S)-Malate + NADP+ <=> Pyruvate + CO2 + NADPH + H+ (R00216, EC 1.1.1.40). Catalysed by malate dehydrogenase (oxaloacetate-decarboxylating)(NADP+): 113850122, 113853655, 113856130, 113864722, 113868149.
Step 4: Pyruvate <=> Phosphoenolpyruvate. ATP + Pyruvate + Orthophosphate <=> AMP + Phosphoenolpyruvate + Diphosphate (R00206, EC 2.7.9.1). Catalysed by pyruvate, orthophosphate dikinase: 113847608.

Pyruvate oxidation, pyruvate => acetyl-CoA (module M00307, complete in this genome)
Step 1: Pyruvate + Thiamin diphosphate => 2-(alpha-Hydroxyethyl)thiamine diphosphate. Pyruvate + Thiamin diphosphate <=> 2-(alpha-Hydroxyethyl)thiamine diphosphate + CO2 (R00014, EC 1.2.4.1). Catalysed by pyruvate dehydrogenase E1 component subunit alpha: 113849317, 113857908, 113860732, 113868601; pyruvate dehydrogenase E1 component subunit beta: 113854439, 113861447, 113874253.
Step 2: 2-(alpha-Hydroxyethyl)thiamine diphosphate + Enzyme N6-(lipoyl)lysine <=> [Dihydrolipoyllysine-residue acetyltransferase] S-acetyldihydrolipoyllysine + Thiamin diphosphate (R03270, EC 1.2.4.1). Catalysed by pyruvate dehydrogenase E1 component subunit alpha: 113849317, 113857908, 113860732, 113868601; pyruvate dehydrogenase E1 component subunit beta: 113854439, 113861447, 113874253.
Step 3: [Dihydrolipoyllysine-residue acetyltransferase] S-acetyldihydrolipoyllysine <=> Acetyl-CoA + Enzyme N6-(dihydrolipoyl)lysine. Acetyl-CoA + Enzyme N6-(dihydrolipoyl)lysine <=> CoA + [Dihydrolipoyllysine-residue acetyltransferase] S-acetyldihydrolipoyllysine (R02569, EC 2.3.1.12). Catalysed by pyruvate dehydrogenase E2 component (dihydrolipoyllysine-residue acetyltransferase): 113849572, 113869051, 113871205, 113872426, 113872537.
Alternative to steps 1-3: Pyruvate => Acetyl-CoA. Pyruvate + CoA + NAD+ <=> Acetyl-CoA + CO2 + NADH + H+ (R00209, EC 1.2.1.104). Catalysed by pyruvate dehydrogenase E1 component subunit alpha: 113849317, 113857908, 113860732, 113868601; pyruvate dehydrogenase E1 component subunit beta: 113854439, 113861447, 113874253; dihydrolipoyl dehydrogenase: 113847044, 113847447, 113852947; pyruvate dehydrogenase E2 component (dihydrolipoyllysine-residue acetyltransferase): 113849572, 113869051, 113871205, 113872426, 113872537.
Step 4: Enzyme N6-(dihydrolipoyl)lysine <=> Enzyme N6-(lipoyl)lysine. Enzyme N6-(dihydrolipoyl)lysine + NAD+ <=> Enzyme N6-(lipoyl)lysine + NADH + H+ (R07618, EC 1.8.1.4). Catalysed by dihydrolipoyl dehydrogenase: 113847044, 113847447, 113852947.

Further reactions
Oxaloacetate <=> (S)-Malate. (S)-Malate + NAD+ <=> Oxaloacetate + NADH + H+ (R00342, EC 1.1.1.37). Catalysed by malate dehydrogenase: 113850251, 113871160, 113871346; malate dehydrogenase: 113846473, 113859114, 113864439, 113868377.
Phosphoenolpyruvate => Pyruvate. ATP + Pyruvate <=> ADP + Phosphoenolpyruvate (R00200, EC 2.7.1.40). Catalysed by pyruvate kinase: 113858201, 113862758, 113866998, 113867320, 113867545, 113869884, 113870739, 113871169, 113871283, 113872471, 113872564, 113872596.
Acetyl phosphate => Acetate. Acetyl phosphate + H2O <=> Acetate + Orthophosphate (R00317, EC 3.6.1.7). Catalysed by acylphosphatase: 113873148.
Acetate <=> Acetyl adenylate. ATP + Acetate <=> Diphosphate + Acetyl adenylate (R00316, EC 6.2.1.1). Catalysed by acetyl-CoA synthetase: 113860838; acetate/butyrate---CoA ligase: 113846022, 113865999.
Acetyl adenylate <=> Acetyl-CoA. Acetyl adenylate + CoA <=> AMP + Acetyl-CoA (R00236, EC 6.2.1.1). Catalysed by acetyl-CoA synthetase: 113860838; acetate/butyrate---CoA ligase: 113846022, 113865999.
Acetyl-CoA => Acetoacetyl-CoA. 2 Acetyl-CoA <=> CoA + Acetoacetyl-CoA (R00238, EC 2.3.1.9). Catalysed by acetyl-CoA C-acetyltransferase: 113845984, 113874982.
Acetyl-CoA => (S)-Malate. (S)-Malate + CoA <=> Acetyl-CoA + H2O + Glyoxylate (R00472, EC 2.3.3.9). Catalysed by malate synthase: 113850512.
(S)-Malate <=> Pyruvate. (S)-Malate + NAD+ <=> Pyruvate + CO2 + NADH + H+ (R00214, EC 1.1.1.39). Catalysed by malate dehydrogenase (decarboxylating): 113848983, 113849288, 113863262.
Acetyl-CoA => Malonyl-CoA. ATP + Acetyl-CoA + HCO3- <=> ADP + Orthophosphate + Malonyl-CoA (R00742, EC 6.4.1.2). Catalysed by acetyl-CoA carboxylase, biotin carboxylase subunit: 113853534; acetyl-CoA carboxylase carboxyl transferase subunit alpha: 113860958; acetyl-CoA carboxylase carboxyl transferase subunit beta: accD (54634486); acetyl-CoA carboxylase biotin carboxyl carrier protein: 113860663, 113863973, 113867423; acetyl-CoA carboxylase / biotin carboxylase 1: 113867435.
Acetyl-CoA => alpha-Isopropylmalate. alpha-Isopropylmalate + CoA <=> Acetyl-CoA + 3-Methyl-2-oxobutanoic acid + H2O (R01213, EC 2.3.3.13). Catalysed by 2-isopropylmalate synthase: 113872697.
(R)-Lactate => Pyruvate. (R)-Lactate + 2 Ferricytochrome c <=> Pyruvate + 2 Ferrocytochrome c + 2 H+ (R00197, EC 1.1.2.4). Catalysed by D-lactate dehydrogenase (cytochrome): 113861095.
Oxaloacetate <=> Phosphoenolpyruvate. ATP + Oxaloacetate <=> ADP + Phosphoenolpyruvate + CO2 (R00341, EC 4.1.1.49). Catalysed by phosphoenolpyruvate carboxykinase (ATP): 113859532, 113864658, 113869009.
Phosphoenolpyruvate => Pyruvate. Nucleoside triphosphate + Pyruvate <=> NDP + Phosphoenolpyruvate (R02320, EC 2.7.1.40). Catalysed by pyruvate kinase: 113858201, 113862758, 113866998, 113867320, 113867545, 113869884, 113870739, 113871169, 113871283, 113872471, 113872564, 113872596.
(S)-Malate <=> Fumarate. (S)-Malate <=> Fumarate + H2O (R01082, EC 4.2.1.2). Catalysed by fumarate hydratase, class II: 113872283.
(S)-Lactate <=> Pyruvate. (S)-Lactate + NAD+ <=> Pyruvate + NADH + H+ (R00703, EC 1.1.1.27). Catalysed by L-lactate dehydrogenase: 113849921, 113869903.
Ethanol <=> Acetaldehyde. Ethanol + NADP+ <=> Acetaldehyde + NADPH + H+ (R00746, EC 1.1.1.2). Catalysed by alcohol dehydrogenase (NADP+): 113849306, 113849389, 113860153, 113862633, 113862958, 113863816.
Acetaldehyde <=> Acetate. Acetaldehyde + NAD+ + H2O <=> Acetate + NADH + H+ (R00710, EC 1.2.1.3). Catalysed by aldehyde dehydrogenase (NAD+): 113846165, 113849627, 113852533, 113853137, 113854044, 113857715, 113858445, 113865157, 113868887; aldehyde dehydrogenase family 7 member A1: 113866383.
Ethanol <=> Acetaldehyde. Ethanol + NAD+ <=> Acetaldehyde + NADH + H+ (R00754, EC 1.1.1.1). Catalysed by alcohol dehydrogenase: 113860726, 113867086; S-(hydroxymethyl)glutathione dehydrogenase / alcohol dehydrogenase: 113847783, 113860687, 113863929, 113865227, 113865492, 113872235; alcohol dehydrogenase class-P: 113846337, 113853034, 113868731, 113874521, 113874928.
(R)-S-Lactoylglutathione => (R)-Lactate. (R)-S-Lactoylglutathione + H2O <=> Glutathione + (R)-Lactate (R01736, EC 3.1.2.6). Catalysed by hydroxyacylglutathione hydrolase: 113847223, 113852913, 113853830, 113865992.
Methylglyoxal => (R)-Lactate. (R)-Lactate <=> Methylglyoxal + H2O (R09796, EC 4.2.1.130). Catalysed by D-lactate dehydratase: 113848036, 113849147.
(R)-S-Lactoylglutathione <=> Methylglyoxal. (R)-S-Lactoylglutathione <=> Glutathione + Methylglyoxal (R02530, EC 4.4.1.5). Catalysed by lactoylglutathione lyase: 113846203, 113853894, 113858021, 113865146, 113867501, 113873406.

Modules complete in this genome
C4-dicarboxylic acid cycle, NADP - malic enzyme type (M00172)
CAM (Crassulacean acid metabolism), dark (M00168)
Pyruvate oxidation, pyruvate => acetyl-CoA (M00307)
CAM (Crassulacean acid metabolism), light (M00169)
